Pyruvate fermentation to lactate in Lentilactobacillus curieae

Class: Fermentation. Proteins placed by automatic annotation (unreviewed entries).

Sub-pathway: (S)-lactate from pyruvate
Step 1 of 1: L-lactate dehydrogenase (EC 1.1.1.27). Genes: ldh (PL11_007260, A0A1S6QJE7)
  (S)-lactate + NAD(+) = pyruvate + NADH + H(+) [RHEA:23444]
